Pyridoxine 5'-phosphate biosynthesis in Lutibaculum baratangense AMV1

Class: Cofactor biosynthesis. Proteins placed by automatic annotation (unreviewed entries).

Sub-pathway: pyridoxine 5'-phosphate from D-erythrose 4-phosphate
Step 4 of 5: 4-hydroxythreonine-4-phosphate dehydrogenase (EC 1.1.1.262). Genes: pdxA (N177_0207, V4TND3)
  4-(phosphooxy)-L-threonine + NAD(+) = 3-amino-2-oxopropyl phosphate + CO2 + NADH [RHEA:32275]
Step 5 of 5: pyridoxine 5'-phosphate synthase (EC 2.6.99.2). Genes: pdxJ (N177_3305, V4QTY2)
  3-amino-2-oxopropyl phosphate + 1-deoxy-D-xylulose 5-phosphate = pyridoxine 5'-phosphate + phosphate + 2 H2O + H(+) [RHEA:15265]
